Cell wall organisation > cell wall proteins > hydroxyproline-rich glycoprotein activities > extensin activities > extensin glycosylation > beta-1,3-arabinofuranosyltransferase (XEG113)
Beta vulgaris subsp. vulgaris, MapMan bin assignment (MapMan store resource 534)

Identifier: 21.4.1.3.3.4
Parent bin: Cell wall organisation > cell wall proteins > hydroxyproline-rich glycoprotein activities > extensin activities > extensin glycosylation

Genes assigned to this bin (1):
- bv5_102380_otmn
